MapMan bin: Cellular respiration > oxidative phosphorylation > cytochrome c oxidase complex > core components > component COX3
Species: Helianthus annuus
Database: MapMan bin assignment (PLAZA 5.0)
Identifier: 2.4.5.1.3
Parent bin: Cellular respiration > oxidative phosphorylation > cytochrome c oxidase complex > core components

Genes assigned to this bin (1):
- HanXRQMTg0579171
